A KEGG organism pathway
Organism: Mycobacterium kubicae (Prokaryotes > Bacteria > Actinomycetota > Mycobacterium)
Derived from the reference map by orthology, which does not show that the pathway is active here.

## Reactions
* L-Alanine <=> D-Alanine (R00401, EC 5.1.1.1). Catalysed by alanine racemase: I2456_05710.
* D-Alanine => D-Alanyl-D-alanine. ATP + 2 D-Alanine <=> ADP + Orthophosphate + D-Alanyl-D-alanine (R01150, EC 6.3.2.4). Catalysed by D-alanine-D-alanine ligase: I2456_08825.
* D-Glutamine => D-Glutamate. D-Glutamine + H2O <=> D-Glutamate + Ammonia (R01579, EC 3.5.1.2). Catalysed by phosphoribosylformylglycinamidine synthase subunit PurQ / glutaminase: purQ (I2456_24985).
* D-Glutamate => UDP-N-acetylmuramoyl-L-alanyl-D-glutamate. ATP + UDP-N-acetylmuramoyl-L-alanine + D-Glutamate <=> ADP + Orthophosphate + UDP-N-acetylmuramoyl-L-alanyl-D-glutamate (R02783, EC 6.3.2.9). Catalysed by UDP-N-acetylmuramoylalanine--D-glutamate ligase: I2456_15460.
* L-Glutamate <=> D-Glutamate (R00260, EC 5.1.1.3). Catalysed by glutamate racemase: I2456_19210.
* LL-2,6-Diaminoheptanedioate <=> meso-2,6-Diaminoheptanedioate (R02735, EC 5.1.1.7). Catalysed by diaminopimelate epimerase: I2456_09800.
* meso-2,6-Diaminoheptanedioate => L-Lysine. meso-2,6-Diaminoheptanedioate <=> L-Lysine + CO2 (R00451, EC 4.1.1.20). Catalysed by diaminopimelate decarboxylase: lysA (I2456_19430), lysA (I2456_21150).

## Compounds on the reference map, across all species
Pyruvate; L-Glutamate; 2-Oxoglutarate; Oxaloacetate; Glycine; L-Alanine; L-Lysine; L-Aspartate; L-Arginine; L-Glutamine; L-Serine; L-Methionine; L-Ornithine; L-Phenylalanine; Acetaldehyde; L-Cysteine; D-Alanine; Putrescine; L-Histidine; L-Proline; Phenylpyruvate; L-Threonine; D-Glutamate; D-Aspartate; 5-Aminopentanoate; 2,5-Dioxopentanoate; D-Ornithine; N-Acetyl-L-glutamate; LL-2,6-Diaminoheptanedioate; meso-2,6-Diaminoheptanedioate; UDP-N-acetylmuramoyl-L-alanyl-D-glutamate; D-Lysine; D-Serine; D-Proline; D-Arginine; D-Cysteine; D-Glutamine; D-Threonine; D-Methionine; D-Alanyl-D-alanine; 5-Amino-2-oxopentanoic acid; Hydroxyproline; 4-Methylthio-2-oxobutanoic acid; Bacitracin; Cadaverine; D-Lombricine; 5-Oxo-D-proline; D-Phenylalanine; N-Phospho-D-lombricine; 6-Amino-2-oxohexanoate; 2-Amino-4-oxopentanoic acid; cis-4-Hydroxy-D-proline; 1-Pyrroline-2-carboxylate; 5-Guanidino-2-oxopentanoate; 5-D-Glutamyl-D-glutamyl-peptide; (2R,4S)-2,4-Diaminopentanoate; O-D-Alanyl-poly(ribitol phosphate); 1-Pyrroline-4-hydroxy-2-carboxylate; D-Alanyl-alanyl-poly(glycerolphosphate); (2R,5S)-2,5-Diaminohexanoate; N-Acetyl-D-phenylalanine; 2-Amino-5-oxohexanoate; Linatine; 2-Oxo-4-hydroxy-5-aminovalerate; Pyrrole-2-carboxylate; D-Histidine; Staphylopine; (2S)-2-Amino-4-{[(1R)-1-carboxy-2-(1H-imidazol-4-yl)ethyl]amino}butanoate; N-Acetyl-D-glutamate

The pathway described above: D-Amino acid metabolism - Mycobacterium kubicae
KEGG pathway mku00470
Class: Metabolism > Metabolism of other amino acids

## Related pathways
* Glycolysis / Gluconeogenesis; Citrate cycle (TCA cycle); Alanine, aspartate and glutamate metabolism; Glycine, serine and threonine metabolism; Cysteine and methionine metabolism; Lysine biosynthesis; Lysine degradation; Arginine and proline metabolism; Histidine metabolism; Phenylalanine metabolism; Peptidoglycan biosynthesis; Pyruvate metabolism
